One subsystem of EMBL GEMs Mycobacterium wolinskyi ATCC 700010, a genome-scale metabolic model of Mycobacterium wolinskyi ATCC 700010: 4 reactions and 3 genes.
The model file names no subsystems; reactions are grouped by the subsystem or pathway that their identifiers have in BiGG, VMH, KEGG or MetaCyc, so a group may be only a fragment of its pathway.

1. DCTP deaminase, EC 3.5.4.13
   CTP + H+ + H2O -> Ammonium + UTP  (cytosol)
   Genes: WP_067853131.1

2. ITP:cytidine 5'-phosphotransferase, EC 2.7.1.48
   Cytidine + ITP -> CMP + H+ + IDP  (cytosol)
   Genes: WP_085144775.1

3. Pyruvate kinase(5), EC 2.7.1.40
   H+ + IDP + Phosphoenolpyruvate -> ITP + Pyruvate  (cytosol)
   Genes: WP_085144069.1

4. Uridine kinase (ITP:Uridine), EC 2.7.1.48
   ITP + Uridine -> H+ + IDP + UMP  (cytosol)
   Genes: WP_085144775.1

Genes: WP_067853131.1, WP_085144775.1, WP_085144069.1

Subsystem: Pyrimidine metabolism